EMBL GEMs Frankia alni ACN14a ACN14A: Cell Envelope Biosynthesis
Organism: Frankia alni ACN14a ACN14A
113 reactions and 59 genes.
The model file names no subsystems; reactions are grouped by the subsystem or pathway that their identifiers have in BiGG, VMH, KEGG or MetaCyc, so a group may be only a fragment of its pathway.

- Acetoacetyl-ACP + H+ + Nicotinamide adenine dinucleotide phosphate - reduced ⇌ (3R)-3-Hydroxyacyl-[acyl-carrier protein] + Nicotinamide adenine dinucleotide phosphate in the cytosol. 3-oxoacyl-[acyl-carrier-protein] reductase (n-C4:0) (EC 1.1.1.100), encoded by WP_011604233.1 or WP_011604567.1 or WP_011604604.1 or WP_011605824.1 or WP_011605826.1 or WP_011606396.1 or WP_041939352.1.
- (3R)-3-Hydroxyacyl-[acyl-carrier protein] → But-2-enoyl-[acyl-carrier protein] + H2O in the cytosol. 3-hydroxyacyl-[acyl-carrier-protein] dehydratase (n-C4:0) (EC 4.2.1.58), encoded by WP_041939301.1.
- But-2-enoyl-[acyl-carrier protein] + H+ + Nicotinamide adenine dinucleotide - reduced → Butyryl-ACP (n-C4:0ACP) + Nicotinamide adenine dinucleotide in the cytosol. Enoyl-[acyl-carrier-protein] reductase (NADH) (n-C4:0) (EC 2.3.1.-), encoded by WP_041940560.1.
- Butyryl-ACP (n-C4:0ACP) + H+ + Malonyl-[acyl-carrier protein] → 3-Oxohexanoyl-[acyl-carrier protein] + Acyl carrier protein + CO2 in the cytosol. 3-oxoacyl-[acyl-carrier-protein] synthase (n-C6:0) (EC 2.3.1.86), encoded by WP_011602223.1 or WP_041939496.1 or WP_041940204.1 or WP_041940486.1.
- 3-Oxohexanoyl-[acyl-carrier protein] + H+ + Nicotinamide adenine dinucleotide phosphate - reduced ⇌ (R)-3-Hydroxyhexanoyl-[acyl-carrier protein] + Nicotinamide adenine dinucleotide phosphate in the cytosol. 3-oxoacyl-[acyl-carrier-protein] reductase (n-C6:0) (EC 2.3.1.86), encoded by WP_011604233.1 or WP_011604567.1 or WP_011604604.1 or WP_011605824.1 or WP_011605826.1 or WP_011606396.1 or WP_041939352.1.
- (R)-3-Hydroxyhexanoyl-[acyl-carrier protein] → H2O + Trans-Hex-2-enoyl-[acyl-carrier protein] in the cytosol. 3-hydroxyacyl-[acyl-carrier-protein] dehydratase (n-C6:0) (EC 4.2.1.59), encoded by WP_041939301.1.
- H+ + Nicotinamide adenine dinucleotide - reduced + Trans-Hex-2-enoyl-[acyl-carrier protein] → Hexanoyl-ACP (n-C6:0ACP) + Nicotinamide adenine dinucleotide in the cytosol. Enoyl-[acyl-carrier-protein] reductase (NADH) (n-C6:0) (EC 2.3.1.-), encoded by WP_041940560.1.
- H+ + Hexanoyl-ACP (n-C6:0ACP) + Malonyl-[acyl-carrier protein] → 3-Oxooctanoyl-[acyl-carrier protein] + Acyl carrier protein + CO2 in the cytosol. 3-oxoacyl-[acyl-carrier-protein] synthase (n-C8:0) (EC 2.3.1.86), encoded by WP_011602223.1 or WP_041939496.1 or WP_041940204.1 or WP_041940486.1.
- 3-Oxooctanoyl-[acyl-carrier protein] + H+ + Nicotinamide adenine dinucleotide phosphate - reduced ⇌ (R)-3-Hydroxyoctanoyl-[acyl-carrier protein] + Nicotinamide adenine dinucleotide phosphate in the cytosol. 3-oxoacyl-[acyl-carrier-protein] reductase (n-C8:0) (EC 2.3.1.86), encoded by WP_011604233.1 or WP_011604567.1 or WP_011604604.1 or WP_011605824.1 or WP_011605826.1 or WP_011606396.1 or WP_041939352.1.
- (R)-3-Hydroxyoctanoyl-[acyl-carrier protein] → H2O + Trans-Oct-2-enoyl-[acyl-carrier protein] in the cytosol. 3-hydroxyacyl-[acyl-carrier-protein] dehydratase (n-C8:0) (EC 4.2.1.59), encoded by WP_041939301.1.
- H+ + Nicotinamide adenine dinucleotide - reduced + Trans-Oct-2-enoyl-[acyl-carrier protein] → Nicotinamide adenine dinucleotide + Octanoyl-ACP (n-C8:0ACP) in the cytosol. Enoyl-[acyl-carrier-protein] reductase (NADH) (n-C8:0) (EC 2.3.1.-), encoded by WP_041940560.1.
- H+ + Malonyl-[acyl-carrier protein] + Octanoyl-ACP (n-C8:0ACP) → 3-Oxodecanoyl-[acyl-carrier protein] + Acyl carrier protein + CO2 in the cytosol. 3-oxoacyl-[acyl-carrier-protein] synthase (n-C10:0) (EC 2.3.1.86), encoded by WP_011602223.1 or WP_041939496.1 or WP_041940204.1 or WP_041940486.1.
- 3-Oxodecanoyl-[acyl-carrier protein] + H+ + Nicotinamide adenine dinucleotide phosphate - reduced ⇌ (R)-3-Hydroxydecanoyl-[acyl-carrier protein] + Nicotinamide adenine dinucleotide phosphate in the cytosol. 3-oxoacyl-[acyl-carrier-protein] reductase (n-C10:0) (EC 2.3.1.86), encoded by WP_011604233.1 or WP_011604567.1 or WP_011604604.1 or WP_011605824.1 or WP_011605826.1 or WP_011606396.1 or WP_041939352.1.
- (R)-3-Hydroxydecanoyl-[acyl-carrier protein] → H2O + Trans-Dec-2-enoyl-[acyl-carrier protein] in the cytosol. 3-hydroxyacyl-[acyl-carrier-protein] dehydratase (n-C10:0) (EC 4.2.1.59), encoded by WP_041939301.1.
- H+ + Nicotinamide adenine dinucleotide - reduced + Trans-Dec-2-enoyl-[acyl-carrier protein] → Decanoyl-ACP (n-C10:0ACP) + Nicotinamide adenine dinucleotide in the cytosol. Enoyl-[acyl-carrier-protein] reductase (NADH) (n-C10:0) (EC 2.3.1.-), encoded by WP_041940560.1.
- Decanoyl-ACP (n-C10:0ACP) + H+ + Malonyl-[acyl-carrier protein] → 3-Oxododecanoyl-[acyl-carrier protein] + Acyl carrier protein + CO2 in the cytosol. 3-oxoacyl-[acyl-carrier-protein] synthase (n-C12:0) (EC 2.3.1.86), encoded by WP_011602223.1 or WP_041939496.1 or WP_041940204.1 or WP_041940486.1.
- 3-Oxododecanoyl-[acyl-carrier protein] + H+ + Nicotinamide adenine dinucleotide phosphate - reduced ⇌ (R)-3-Hydroxydodecanoyl-[acyl-carrier protein] + Nicotinamide adenine dinucleotide phosphate in the cytosol. 3-oxoacyl-[acyl-carrier-protein] reductase (n-C12:0) (EC 2.3.1.86), encoded by WP_011604233.1 or WP_011604567.1 or WP_011604604.1 or WP_011605824.1 or WP_011605826.1 or WP_011606396.1 or WP_041939352.1.
- (R)-3-Hydroxydodecanoyl-[acyl-carrier protein] → H2O + Trans-Dodec-2-enoyl-[acyl-carrier protein] in the cytosol. 3-hydroxyacyl-[acyl-carrier-protein] dehydratase (n-C12:0) (EC 4.2.1.59), encoded by WP_041939301.1.
- H+ + Nicotinamide adenine dinucleotide - reduced + Trans-Dodec-2-enoyl-[acyl-carrier protein] → Dodecanoyl-ACP (n-C12:0ACP) + Nicotinamide adenine dinucleotide in the cytosol. Enoyl-[acyl-carrier-protein] reductase (NADH) (n-C12:0) (EC 2.3.1.-), encoded by WP_041940560.1.
- Dodecanoyl-ACP (n-C12:0ACP) + H+ + Malonyl-[acyl-carrier protein] → 3-Oxotetradecanoyl-[acyl-carrier protein] + Acyl carrier protein + CO2 in the cytosol. 3-oxoacyl-[acyl-carrier-protein] synthase (n-C14:0) (EC 2.3.1.86), encoded by WP_011602223.1 or WP_041939496.1 or WP_041940204.1 or WP_041940486.1.
- 3-Oxotetradecanoyl-[acyl-carrier protein] + H+ + Nicotinamide adenine dinucleotide phosphate - reduced ⇌ (R)-3-Hydroxytetradecanoyl-[acyl-carrier protein] + Nicotinamide adenine dinucleotide phosphate in the cytosol. 3-oxoacyl-[acyl-carrier-protein] reductase (n-C14:0) (EC 2.3.1.86), encoded by WP_011604233.1 or WP_011604567.1 or WP_011604604.1 or WP_011605824.1 or WP_011605826.1 or WP_011606396.1 or WP_041939352.1.
- (R)-3-Hydroxytetradecanoyl-[acyl-carrier protein] → H2O + Trans-Tetradec-2-enoyl-[acyl-carrier protein] in the cytosol. 3-hydroxyacyl-[acyl-carrier-protein] dehydratase (n-C14:0) (EC 4.2.1.59), encoded by WP_041939301.1.
- H+ + Nicotinamide adenine dinucleotide - reduced + Trans-Tetradec-2-enoyl-[acyl-carrier protein] → Myristoyl-ACP (n-C14:0ACP) + Nicotinamide adenine dinucleotide in the cytosol. Enoyl-[acyl-carrier-protein] reductase (NADH) (n-C14:0) (EC 2.3.1.-), encoded by WP_041940560.1.
- H+ + Malonyl-[acyl-carrier protein] + Myristoyl-ACP (n-C14:0ACP) → 3-Oxohexadecanoyl-[acyl-carrier protein] + Acyl carrier protein + CO2 in the cytosol. 3-oxoacyl-[acyl-carrier-protein] synthase (n-C16:0) (EC 2.3.1.86), encoded by WP_011602223.1 or WP_041939496.1 or WP_041940204.1 or WP_041940486.1.
- 3-Oxohexadecanoyl-[acyl-carrier protein] + H+ + Nicotinamide adenine dinucleotide phosphate - reduced ⇌ R-3-hydroxypalmitoyl-[acyl-carrier protein] + Nicotinamide adenine dinucleotide phosphate in the cytosol. 3-oxoacyl-[acyl-carrier-protein] reductase (n-C16:0) (EC 2.3.1.86), encoded by WP_011604233.1 or WP_011604567.1 or WP_011604604.1 or WP_011605824.1 or WP_011605826.1 or WP_011606396.1 or WP_041939352.1.
- R-3-hydroxypalmitoyl-[acyl-carrier protein] → H2O + Trans-Hexadec-2-enoyl-[acyl-carrier protein] in the cytosol. 3-hydroxyacyl-[acyl-carrier-protein] dehydratase (n-C16:0) (EC 4.2.1.59), encoded by WP_041939301.1.
- H+ + Nicotinamide adenine dinucleotide - reduced + Trans-Hexadec-2-enoyl-[acyl-carrier protein] → Nicotinamide adenine dinucleotide + Palmitoyl-ACP (n-C16:0ACP) in the cytosol. Enoyl-[acyl-carrier-protein] reductase (NADH) (n-C16:0) (EC 1.3.1.9), encoded by WP_041940560.1.
- H+ + Malonyl-[acyl-carrier protein] + Palmitoyl-ACP (n-C16:0ACP) → 3-Oxooctadecanoyl-[acyl-carrier protein] + Acyl carrier protein + CO2 in the cytosol. 3-oxoacyl-[acyl-carrier-protein] synthase (n-C18:0) (EC 2.3.1.41), encoded by WP_011602223.1 or WP_041939496.1 or WP_041940204.1 or WP_041940486.1.
- 3-Oxooctadecanoyl-[acyl-carrier protein] + H+ + Nicotinamide adenine dinucleotide phosphate - reduced ⇌ (R)-3-Hydroxyoctadecanoyl-[acyl-carrier protein] + Nicotinamide adenine dinucleotide phosphate in the cytosol. 3-oxoacyl-[acyl-carrier-protein] reductase (n-C18:0) (EC 1.1.1.100), encoded by WP_011604233.1 or WP_011604567.1 or WP_011604604.1 or WP_011605824.1 or WP_011605826.1 or WP_011606396.1 or WP_041939352.1.
- (R)-3-Hydroxyoctadecanoyl-[acyl-carrier protein] → H2O + Trans-octadec-2-enoyl-[acyl-carrier protein] in the cytosol. 3-hydroxyacyl-[acyl-carrier-protein] dehydratase (n-C18:0) (EC 4.2.1.61), encoded by WP_041939301.1.
- H+ + Nicotinamide adenine dinucleotide - reduced + Trans-octadec-2-enoyl-[acyl-carrier protein] → Nicotinamide adenine dinucleotide + Octadecanoyl-ACP (n-C18:0ACP) in the cytosol. Enoyl-[acyl-carrier-protein] reductase (NADH) (n-C18:0) (EC 1.3.1.9), encoded by WP_041940560.1.
- Acyl carrier protein + ATP + Tetradecanoate (n-C14:0) → AMP + Myristoyl-ACP (n-C14:0ACP) + Diphosphate in the cytosol. Acyl-[acyl-carrier-protein] synthetase (n-C14:0) (EC 6.2.1.20), encoded by WP_011604339.1.
- Acyl carrier protein + ATP + Tetradecenoate (n-C14:1) → AMP + Diphosphate + Cis-tetradec-7-enoyl-[acyl-carrier protein] (n-C14:1) in the cytosol. Acyl-[acyl-carrier-protein] synthetase  (n-C14:1) (EC 6.2.1.20), encoded by WP_011604339.1.
- H+ + Malonyl-[acyl-carrier protein] + Cis-tetradec-7-enoyl-[acyl-carrier protein] (n-C14:1) → 3-oxo-cis-palm-9-eoyl-[acyl-carrier protein] + Acyl carrier protein + CO2 in the cytosol. 3-oxoacyl-[acyl-carrier-protein] synthase (n-C16:1) (EC 2.3.1.41), encoded by WP_011602223.1 or WP_041939496.1.
- 3-oxo-cis-palm-9-eoyl-[acyl-carrier protein] + H+ + Nicotinamide adenine dinucleotide phosphate - reduced → (R)-3-hydroxy-cis-palm-9-eoyl-[acyl-carrier protein] + Nicotinamide adenine dinucleotide phosphate in the cytosol. 3-oxoacyl-[acyl-carrier-protein] reductase (n-C16:1) (EC 1.1.1.100), encoded by WP_011604233.1 or WP_011604567.1 or WP_011604604.1 or WP_011605824.1 or WP_011605826.1 or WP_011606396.1 or WP_041939352.1.
- (R)-3-hydroxy-cis-palm-9-eoyl-[acyl-carrier protein] → H2O + Trans-3-cis-9-palmitoleoyl-[acyl-carrier protein] in the cytosol. 3-hydroxyacyl-[acyl-carrier-protein] dehydratase (n-C16:1) (EC 4.2.1.61), encoded by WP_041939301.1.
- H+ + Nicotinamide adenine dinucleotide - reduced + Trans-3-cis-9-palmitoleoyl-[acyl-carrier protein] → Cis-hexadec-9-enoyl-[acyl-carrier protein] (n-C16:1) + Nicotinamide adenine dinucleotide in the cytosol. Enoyl-[acyl-carrier-protein] reductase (NADH) (n-C16:1) (EC 1.3.1.9), encoded by WP_041940560.1.
- H+ + Cis-hexadec-9-enoyl-[acyl-carrier protein] (n-C16:1) + Malonyl-[acyl-carrier protein] → 3-oxo-cis-vacc-11-enoyl-[acyl-carrier protein] + Acyl carrier protein + CO2 in the cytosol. 3-oxoacyl-[acyl-carrier-protein] synthase (n-C18:1) (EC 2.3.1.179), encoded by WP_011602223.1 or WP_041939496.1 or WP_041940204.1 or WP_041940486.1.
- 3-oxo-cis-vacc-11-enoyl-[acyl-carrier protein] + H+ + Nicotinamide adenine dinucleotide phosphate - reduced → (R)-3-hydroxy-cis-vacc-11-enoyl-[acyl-carrier protein] + Nicotinamide adenine dinucleotide phosphate in the cytosol. 3-oxoacyl-[acyl-carrier-protein] reductase (n-C18:1) (EC 1.1.1.100), encoded by WP_011604233.1 or WP_011604567.1 or WP_011604604.1 or WP_011605824.1 or WP_011605826.1 or WP_011606396.1 or WP_041939352.1.
- (R)-3-hydroxy-cis-vacc-11-enoyl-[acyl-carrier protein] → H2O + Trans-3-cis-11-vacceoyl-[acyl-carrier protein] in the cytosol. 3-hydroxyacyl-[acyl-carrier-protein] dehydratase (n-C18:1) (EC 4.2.1.61), encoded by WP_041939301.1.
- H+ + Nicotinamide adenine dinucleotide - reduced + Trans-3-cis-11-vacceoyl-[acyl-carrier protein] → Nicotinamide adenine dinucleotide + Cis-octadec-11-enoyl-[acyl-carrier protein] (n-C18:1) in the cytosol. Enoyl-[acyl-carrier-protein] reductase (NADH) (n-C18:1) (EC 1.3.1.9), encoded by WP_041940560.1.
- Acyl carrier protein + ATP + Hexadecanoate (n-C16:0) → AMP + Palmitoyl-ACP (n-C16:0ACP) + Diphosphate in the cytosol. Acyl-[acyl-carrier-protein] synthetase  (n-C16:0) (EC 6.2.1.20), encoded by WP_011604339.1.
- Acyl carrier protein + ATP + Hexadecenoate (n-C16:1) → AMP + Cis-hexadec-9-enoyl-[acyl-carrier protein] (n-C16:1) + Diphosphate in the cytosol. Acyl-[acyl-carrier-protein] synthetase  (n-C16:1), encoded by WP_011604339.1.
- Acyl carrier protein + ATP + Octadecenoate (n-C18:1) → AMP + Cis-octadec-11-enoyl-[acyl-carrier protein] (n-C18:1) + Diphosphate in the cytosol. Acyl-[acyl-carrier-protein] synthetase  (n-C18:1), encoded by WP_011604339.1.
- Acyl carrier protein + ATP + Octadecanoate (n-C18:0) → AMP + Octadecanoyl-ACP (n-C18:0ACP) + Diphosphate in the cytosol. Acyl-[acyl-carrier-protein] synthetase  (n-C18:0) (EC 6.2.1.20), encoded by WP_011604339.1.
- Acyl carrier protein + ATP + Dodecanoate (n-C12:0) → AMP + Dodecanoyl-ACP (n-C12:0ACP) + Diphosphate in the cytosol. Acyl-[acyl-carrier-protein] synthetase  (n-C12:0) (EC 6.2.1.), encoded by WP_011604339.1.
- Acyl carrier protein + ATP + Decanoate (n-C10:0) → AMP + Decanoyl-ACP (n-C10:0ACP) + Diphosphate in the cytosol. Acyl-[acyl-carrier-protein] synthetase  (n-C10:0) (EC 6.2.1.20), encoded by WP_011604339.1.
- Acyl carrier protein + ATP + Octanoate (n-C8:0) → AMP + Octanoyl-ACP (n-C8:0ACP) + Diphosphate in the cytosol. Acyl-[acyl-carrier-protein] synthetase  (n-C8:0) (EC 6.2.1.), encoded by WP_011604339.1.
- Trans-Dec-2-enoyl-[acyl-carrier protein] ⇌ Cis-dec-3-enoyl-[acyl-carrier protein] (n-C10:1) in the cytosol. Trans-2-decenoyl-ACP isomerase, encoded by WP_041939301.1.
- Cis-dec-3-enoyl-[acyl-carrier protein] (n-C10:1) + H+ + Malonyl-[acyl-carrier protein] → 3-oxo-cis-dodec-5-enoyl-[acyl-carrier protein] + Acyl carrier protein + CO2 in the cytosol. 3-oxoacyl-[acyl-carrier-protein] synthase (n-C12:1) (EC 2.3.1.41), encoded by WP_011602223.1 or WP_041939496.1.
- 3-oxo-cis-dodec-5-enoyl-[acyl-carrier protein] + H+ + Nicotinamide adenine dinucleotide phosphate - reduced → (R)-3-hydroxy-cis-dodec-5-enoyl-[acyl-carrier protein] + Nicotinamide adenine dinucleotide phosphate in the cytosol. 3-oxoacyl-[acyl-carrier-protein] reductase (n-C12:1) (EC 1.1.1.100), encoded by WP_011604233.1 or WP_011604567.1 or WP_011604604.1 or WP_011605824.1 or WP_011605826.1 or WP_011606396.1 or WP_041939352.1.
- (R)-3-hydroxy-cis-dodec-5-enoyl-[acyl-carrier protein] → H2O + Trans-3-cis-5-dodecenoyl-[acyl-carrier protein] in the cytosol. 3-hydroxyacyl-[acyl-carrier-protein] dehydratase (n-C12:1) (EC 4.2.1.61), encoded by WP_041939301.1.
- H+ + Nicotinamide adenine dinucleotide - reduced + Trans-3-cis-5-dodecenoyl-[acyl-carrier protein] → Cis-dodec-5-enoyl-[acyl-carrier protein] (n-C12:1) + Nicotinamide adenine dinucleotide in the cytosol. Enoyl-[acyl-carrier-protein] reductase (NADH) (n-C12:1) (EC 1.3.1.9), encoded by WP_041940560.1.
- Cis-dodec-5-enoyl-[acyl-carrier protein] (n-C12:1) + H+ + Malonyl-[acyl-carrier protein] → 3-oxo-cis-myristol-7-eoyl-[acyl-carrier protein] + Acyl carrier protein + CO2 in the cytosol. 3-oxoacyl-[acyl-carrier-protein] synthase (n-C14:1) (EC 2.3.1.41), encoded by WP_011602223.1 or WP_041939496.1.
- 3-oxo-cis-myristol-7-eoyl-[acyl-carrier protein] + H+ + Nicotinamide adenine dinucleotide phosphate - reduced → (R)-3-hydroxy-cis-myristol-7-eoyl-[acyl-carrier protein] + Nicotinamide adenine dinucleotide phosphate in the cytosol. 3-oxoacyl-[acyl-carrier-protein] reductase (n-C14:1) (EC 1.1.1.100), encoded by WP_011604233.1 or WP_011604567.1 or WP_011604604.1 or WP_011605824.1 or WP_011605826.1 or WP_011606396.1 or WP_041939352.1.
- (R)-3-hydroxy-cis-myristol-7-eoyl-[acyl-carrier protein] → H2O + Trans-3-cis-7-myristoleoyl-[acyl-carrier protein] in the cytosol. 3-hydroxyacyl-[acyl-carrier-protein] dehydratase (n-C14:1) (EC 4.2.1.61), encoded by WP_041939301.1.
- H+ + Nicotinamide adenine dinucleotide - reduced + Trans-3-cis-7-myristoleoyl-[acyl-carrier protein] → Nicotinamide adenine dinucleotide + Cis-tetradec-7-enoyl-[acyl-carrier protein] (n-C14:1) in the cytosol. Enoyl-[acyl-carrier-protein] reductase (NADH) (n-C14:1) (EC 1.3.1.9), encoded by WP_041940560.1.
- 2 D-Alanine + ATP ⇌ ADP + D-Alanyl-D-alanine + H+ + Phosphate in the cytosol. D-alanine-D-alanine ligase (reversible) (EC 6.3.2.4), encoded by WP_011604223.1 or WP_011605803.1 or WP_011606884.1.
- D-Alanyl-D-alanine + ATP + UDP-N-acetylmuramoyl-L-alanyl-D-gamma-glutamyl-meso-2,6-diaminopimelate → ADP + H+ + Phosphate + UDP-N-acetylmuramoyl-L-alanyl-D-glutamyl-meso-2,6-diaminopimeloyl-D-alanyl-D-alanine in the cytosol. UDP-N-acetylmuramoyl-L-alanyl-D-glutamyl-meso-2,6-diaminopimeloyl-D-alanyl-D-alanine synthetase (EC 6.3.2.10), encoded by WP_011603357.1.
- Undecaprenyl phosphate + UDP-N-acetylmuramoyl-L-alanyl-D-glutamyl-meso-2,6-diaminopimeloyl-D-alanyl-D-alanine → Undecaprenyl-diphospho-N-acetylmuramoyl-L-alanyl-D-glutamyl-meso-2,6-diaminopimeloyl-D-alanyl-D-alanine + UMP in the cytosol. Phospho-N-acetylmuramoyl-pentapeptide-transferase (meso-2,6-diaminopimelate) (EC 2.7.8.13), encoded by WP_011603358.1.
- UDP-N-acetyl-D-glucosamine + Undecaprenyl-diphospho-N-acetylmuramoyl-L-alanyl-D-glutamyl-meso-2,6-diaminopimeloyl-D-alanyl-D-alanine → H+ + Undecaprenyl-diphospho-N-acetylmuramoyl-(N-acetylglucosamine)-L-ala-D-glu-meso-2,6-diaminopimeloyl-D-ala-D-ala + UDP in the cytosol. UDP-N-acetylglucosamine-N-acetylmuramyl-(pentapeptide)pyrophosphoryl-undecaprenol N-acetylglucosamine transferase (EC 2.4.1.227), encoded by WP_011603361.1.
- Undecaprenyl-diphospho-N-acetylmuramoyl-(N-acetylglucosamine)-L-ala-D-glu-meso-2,6-diaminopimeloyl-D-ala-D-ala [cytosol] ⇌ Undecaprenyl-diphospho-N-acetylmuramoyl-(N-acetylglucosamine)-L-ala-D-glu-meso-2,6-diaminopimeloyl-D-ala-D-ala [extracellular space]. PBP substrate translocator, encoded by WP_011603433.1.
- Ethanolamine → Acetaldehyde + Ammonium in the cytosol. Ethanolamine ammonia-lyase (EC 4.3.1.7), encoded by WP_011606645.1 and WP_083867045.1.
- ATP [cytosol] + Coenzyme A [cytosol] + Decanoate (n-C10:0) [periplasm] + H+ [periplasm] → AMP [cytosol] + Decanoyl-CoA (n-C10:0CoA) [cytosol] + H+ [cytosol] + Diphosphate [cytosol]. Fatty-acid-CoA ligase (decanoate transport via vectoral Co-A coupling), encoded by WP_011601448.1 or WP_011601976.1 or WP_011603770.1 or WP_011604236.1 or WP_011604292.1 or WP_011604339.1 or WP_011604566.1 or WP_011604653.1 or WP_050997112.1 or WP_083866893.1.
- Decanoyl-CoA (n-C10:0CoA) + H2O → Coenzyme A + Decanoate (n-C10:0) + H+ in the cytosol. Fatty-acid-CoA thioesterase (decanoate) (EC 3.1.2.2), encoded by WP_011603122.1.
- ATP [cytosol] + Coenzyme A [cytosol] + Dodecanoate (n-C12:0) [periplasm] + H+ [periplasm] → AMP [cytosol] + Dodecanoyl-CoA (n-C12:0CoA) [cytosol] + H+ [cytosol] + Diphosphate [cytosol]. Fatty-acid-CoA ligase (dodecanoate transport via vectoral Co-A coupling), encoded by WP_011601448.1 or WP_011601976.1 or WP_011603770.1 or WP_011604236.1 or WP_011604292.1 or WP_011604339.1 or WP_011604566.1 or WP_011604653.1 or WP_050997112.1 or WP_083866893.1.
- Dodecanoyl-CoA (n-C12:0CoA) + H2O → Coenzyme A + Dodecanoate (n-C12:0) + H+ in the cytosol. Fatty-acid-CoA thioesterase (dodecanoate) (EC 3.1.2.2), encoded by WP_011603122.1.
- ATP [cytosol] + Coenzyme A [cytosol] + H+ [periplasm] + Tetradecanoate (n-C14:0) [periplasm] → AMP [cytosol] + H+ [cytosol] + Diphosphate [cytosol] + Tetradecanoyl-CoA (n-C14:0CoA) [cytosol]. Fatty-acid-CoA ligase (tetradecanoate transport via vectoral Co-A coupling), encoded by WP_011601448.1 or WP_011601976.1 or WP_011603770.1 or WP_011604236.1 or WP_011604292.1 or WP_011604339.1 or WP_011604566.1 or WP_011604653.1 or WP_050997112.1 or WP_083866893.1.
- H2O + Tetradecanoyl-CoA (n-C14:0CoA) → Coenzyme A + H+ + Tetradecanoate (n-C14:0) in the cytosol. Fatty-acid-CoA thioesterase (tetradecanoate) (EC 3.1.2.2), encoded by WP_011603122.1.
- ATP [cytosol] + Coenzyme A [cytosol] + H+ [periplasm] + Tetradecenoate (n-C14:1) [periplasm] → AMP [cytosol] + H+ [cytosol] + Diphosphate [cytosol] + Tetradecenoyl-CoA (n-C14:1CoA) [cytosol]. Fatty-acid-CoA ligase (tetradecenoate transport via vectoral Co-A coupling), encoded by WP_011601448.1 or WP_011603770.1 or WP_011604236.1 or WP_011604292.1 or WP_011604339.1 or WP_011604566.1 or WP_011604653.1 or WP_050997112.1 or WP_083866893.1.
- H2O + Tetradecenoyl-CoA (n-C14:1CoA) → Coenzyme A + H+ + Tetradecenoate (n-C14:1) in the cytosol. Fatty-acid-CoA thioesterase (tetradecenoate), encoded by WP_011603122.1.
- ATP [cytosol] + Coenzyme A [cytosol] + H+ [periplasm] + Hexadecanoate (n-C16:0) [periplasm] → AMP [cytosol] + H+ [cytosol] + Palmitoyl-CoA (n-C16:0CoA) [cytosol] + Diphosphate [cytosol]. Fatty-acid-CoA ligase (hexadecanoate transport via vectoral Co-A coupling), encoded by WP_011601448.1 or WP_011601976.1 or WP_011603770.1 or WP_011604236.1 or WP_011604292.1 or WP_011604339.1 or WP_011604566.1 or WP_011604653.1 or WP_050997112.1 or WP_083866893.1.
- H2O + Palmitoyl-CoA (n-C16:0CoA) → Coenzyme A + H+ + Hexadecanoate (n-C16:0) in the cytosol. Fatty-acid-CoA thioesterase (hexadecanoate) (EC 3.1.2.22), encoded by WP_011603122.1.
- ATP [cytosol] + Coenzyme A [cytosol] + H+ [periplasm] + Hexadecenoate (n-C16:1) [periplasm] → AMP [cytosol] + H+ [cytosol] + Hexadecenoyl-CoA (n-C16:1CoA) [cytosol] + Diphosphate [cytosol]. Fatty-acid-CoA ligase (hexadecenoate transport via vectoral Co-A coupling), encoded by WP_011601448.1 or WP_011603770.1 or WP_011604236.1 or WP_011604292.1 or WP_011604339.1 or WP_011604566.1 or WP_011604653.1 or WP_050997112.1 or WP_083866893.1.
- H2O + Hexadecenoyl-CoA (n-C16:1CoA) → Coenzyme A + H+ + Hexadecenoate (n-C16:1) in the cytosol. Fatty-acid-CoA thioesterase (hexadecenoate), encoded by WP_011603122.1.
- ATP [cytosol] + Coenzyme A [cytosol] + H+ [periplasm] + Octadecanoate (n-C18:0) [periplasm] → AMP [cytosol] + H+ [cytosol] + Diphosphate [cytosol] + Stearoyl-CoA (n-C18:0CoA) [cytosol]. Fatty-acid-CoA ligase (octadecanoate transport via vectoral Co-A coupling), encoded by WP_011601448.1 or WP_011603770.1 or WP_011604236.1 or WP_011604292.1 or WP_011604339.1 or WP_011604566.1 or WP_011604653.1 or WP_050997112.1 or WP_083866893.1.
- H2O + Stearoyl-CoA (n-C18:0CoA) → Coenzyme A + H+ + Octadecanoate (n-C18:0) in the cytosol. Fatty-acid-CoA thioesterase (octadecanoate) (EC 3.1.2.2), encoded by WP_011603122.1.
- ATP [cytosol] + Coenzyme A [cytosol] + H+ [periplasm] + Octadecenoate (n-C18:1) [periplasm] → AMP [cytosol] + H+ [cytosol] + Octadecenoyl-CoA (n-C18:1CoA) [cytosol] + Diphosphate [cytosol]. Fatty-acid-CoA ligase (octadecenoate transport via vectoral Co-A coupling), encoded by WP_011601448.1 or WP_011603770.1 or WP_011604236.1 or WP_011604292.1 or WP_011604339.1 or WP_011604566.1 or WP_011604653.1 or WP_050997112.1 or WP_083866893.1.
- H2O + Octadecenoyl-CoA (n-C18:1CoA) → Coenzyme A + H+ + Octadecenoate (n-C18:1) in the cytosol. Fatty-acid-CoA thioesterase (octadecenoate), encoded by WP_011603122.1.
- ATP [cytosol] + Coenzyme A [cytosol] + H+ [periplasm] + Hexanoate (n-C6:0) [periplasm] → AMP [cytosol] + H+ [cytosol] + Hexanoyl-CoA (n-C6:0CoA) [cytosol] + Diphosphate [cytosol]. Fatty-acid-CoA ligase (hexanoate transport via vectoral Co-A coupling), encoded by WP_011601448.1 or WP_011601976.1 or WP_011603770.1 or WP_011604236.1 or WP_011604292.1 or WP_011604339.1 or WP_011604566.1 or WP_011604653.1 or WP_050997112.1 or WP_083866893.1.
- H2O + Hexanoyl-CoA (n-C6:0CoA) → Coenzyme A + H+ + Hexanoate (n-C6:0) in the cytosol. Fatty-acid-CoA thioesterase (hexanoate), encoded by WP_011603122.1.
- ATP [cytosol] + Coenzyme A [cytosol] + H+ [periplasm] + Octanoate (n-C8:0) [periplasm] → AMP [cytosol] + H+ [cytosol] + Octanoyl-CoA (n-C8:0CoA) [cytosol] + Diphosphate [cytosol]. Fatty-acid-CoA ligase (octanoate transport via vectoral Co-A coupling), encoded by WP_011601448.1 or WP_011601976.1 or WP_011603770.1 or WP_011604236.1 or WP_011604292.1 or WP_011604339.1 or WP_011604566.1 or WP_011604653.1 or WP_050997112.1 or WP_083866893.1.
- H2O + Octanoyl-CoA (n-C8:0CoA) → Coenzyme A + H+ + Octanoate (n-C8:0) in the cytosol. Fatty-acid-CoA thioesterase (octanoate), encoded by WP_011603122.1.
- Acetyl-CoA + D-Glucosamine 1-phosphate → N-Acetyl-D-glucosamine 1-phosphate + Coenzyme A + H+ in the cytosol. Glucosamine-1-phosphate N-acetyltransferase (EC 2.3.1.157), encoded by WP_083866940.1.
- N-Acetyl-D-glucosamine 1-phosphate + H+ + UTP → Diphosphate + UDP-N-acetyl-D-glucosamine in the cytosol. UDP-N-acetylglucosamine diphosphorylase (EC 2.7.7.23), encoded by WP_083866940.1.
- Phosphoenolpyruvate + UDP-N-acetyl-D-glucosamine → Phosphate + UDP-N-acetyl-3-O-(1-carboxyvinyl)-D-glucosamine in the cytosol. UDP-N-acetylglucosamine 1-carboxyvinyltransferase (EC 2.5.1.7), encoded by WP_041941014.1.
- H+ + Nicotinamide adenine dinucleotide phosphate - reduced + UDP-N-acetyl-3-O-(1-carboxyvinyl)-D-glucosamine → Nicotinamide adenine dinucleotide phosphate + UDP-N-acetylmuramate in the cytosol. UDP-N-acetylenolpyruvoylglucosamine reductase (EC 1.3.1.98), no gene assigned.
- L-Alanine + ATP + UDP-N-acetylmuramate → ADP + H+ + Phosphate + UDP-N-acetylmuramoyl-L-alanine in the cytosol. UDP-N-acetylmuramoyl-L-alanine synthetase (EC 6.3.2.8), no gene assigned.
- ATP + D-Glutamate + UDP-N-acetylmuramoyl-L-alanine → ADP + H+ + Phosphate + UDP-N-acetylmuramoyl-L-alanyl-D-glutamate in the cytosol. UDP-N-acetylmuramoyl-L-alanyl-D-glutamate synthetase (EC 6.3.2.9), encoded by WP_011603359.1.
- Meso-2,6-Diaminoheptanedioate + ATP + UDP-N-acetylmuramoyl-L-alanyl-D-glutamate → ADP + H+ + Phosphate + UDP-N-acetylmuramoyl-L-alanyl-D-gamma-glutamyl-meso-2,6-diaminopimelate in the cytosol. UDP-N-acetylmuramoyl-L-alanyl-D-glutamyl-meso-2,6-diaminopimelate synthetase (EC 6.3.2.13), encoded by WP_011601886.1 or WP_050997057.1.
- CTP + D-Glucose 1-phosphate + H+ ⇌ Diphosphate + CDP-glucose in the cytosol. Alpha-D-glucose cytidylyltransferase (EC 2.7.7.33), encoded by WP_011607290.1.
- CDP-glucose → H2O + CDP-4-dehydro-6-deoxy-D-glucose in the cytosol. CDP glucose 4 6 dehydratase (EC 4.2.1.45), no gene assigned.
- H+ + Nicotinamide adenine dinucleotide - reduced + CDP-4-dehydro-6-deoxy-D-glucose → H2O + Nicotinamide adenine dinucleotide + CDP-4-dehydro-3-6-dideoxy-D-glucose in the cytosol. CDP 4 dehydro 6 deoxyglucose reductase, no gene assigned.
- H+ + Nicotinamide adenine dinucleotide - reduced + CDP-4-dehydro-3-6-dideoxy-D-glucose → Nicotinamide adenine dinucleotide + CDP-abequose in the cytosol. CDP abequose synthase, no gene assigned.
- CDP-abequose + Undecaprenyl diphosphate galactose-rhamnose-mannose → CDP + H+ + Undecaprenyl diphosphate galactose-rhamnose-mannose-abequose in the cytosol. Abequosyl transferase, no gene assigned.
- Acetyl-CoA + Undecaprenyl diphosphate galactose-rhamnose-mannose-abequose → Coenzyme A + Undecaprenyl diphosphate galactose-rhamnose-mannose-abequose-acetyl in the cytosol. O-antigen Acetyl-Transferase, no gene assigned.
- DTTP + D-Glucose 1-phosphate + H+ → DTDPglucose + Diphosphate in the cytosol. Glucose-1-phosphate thymidylyltransferase (EC 2.7.7.24), encoded by WP_011607290.1 or WP_041940191.1.
- DTDPglucose → DTDP-4-dehydro-6-deoxy-D-glucose + H2O in the cytosol. DTDPglucose 4,6-dehydratase (EC 4.2.1.46), encoded by WP_011605134.1 or WP_011605667.1 or WP_041939161.1 or WP_041940083.1.
- DTDP-4-dehydro-6-deoxy-D-glucose → DTDP-4-dehydro-6-deoxy-L-mannose in the cytosol. DTDP-4-dehydrorhamnose 3,5-epimerase (EC 5.1.3.13), encoded by WP_011607044.1 or WP_041939856.1.
- DTDP-4-dehydro-6-deoxy-L-mannose + H+ + Nicotinamide adenine dinucleotide phosphate - reduced → DTDP-L-rhamnose + Nicotinamide adenine dinucleotide phosphate in the cytosol. DTDP-4-dehydrorhamnose reductase (EC 1.1.1.133), encoded by WP_041940188.1.
- DTDP-L-rhamnose + Undecaprenyl diphosphate galactose → DTDP + H+ + Undecaprenyl diphosphate galactose-rhamnose in the cytosol. Rhamnosyl transferase, no gene assigned.
- GDP-D-mannose + Undecaprenyl diphosphate galactose-rhamnose → GDP + H+ + Undecaprenyl diphosphate galactose-rhamnose-mannose in the cytosol. Mannosyl transferase, no gene assigned.
- D-Glucose 1-phosphate + H+ + UTP → Diphosphate + UDPglucose in the cytosol. UTP-glucose-1-phosphate uridylyltransferase (irreversible) (EC 2.7.7.9), encoded by WP_011607442.1 or WP_041938879.1.
- H2O + 2 Nicotinamide adenine dinucleotide + UDPglucose → 3 H+ + 2 Nicotinamide adenine dinucleotide - reduced + UDP-D-glucuronate in the cytosol. UDPglucose 6-dehydrogenase (EC 1.1.1.22), encoded by WP_011603378.1 or WP_011606819.1.
- D-Fructose 6-phosphate + L-Glutamine → D-Glucosamine 6-phosphate + L-Glutamate in the cytosol. Glutamine-fructose-6-phosphate transaminase (EC 2.6.1.16), encoded by WP_011602324.1 or WP_011607661.1.
- D-Glucosamine 1-phosphate ⇌ D-Glucosamine 6-phosphate in the cytosol. Phosphoglucosamine mutase (EC 5.4.2.10), encoded by WP_011603108.1.
- D-Glutamate ⇌ L-Glutamate in the cytosol. Glutamate racemase (EC 5.1.1.3), encoded by WP_011602695.1.
- GDP + H+ + D-Mannose 1-phosphate → GDP-D-mannose + Phosphate in the cytosol. Mannose-1-phosphate guanylyltransferase (GDP) (EC 2.7.7.22), encoded by WP_041938883.1.
- GDP-D-mannose + H2O → GDP + H+ + D-Mannose in the cytosol. GDP-mannose mannosyl hydrolase, no gene assigned.
- H2O + 1D-myo-Inositol 1-phosphate → Myo-Inositol + Phosphate in the cytosol. Myo-inositol 1-phosphatase (EC 3.1.3.25), encoded by WP_011603240.1.
- H2O + Undecaprenyl diphosphate → H+ + Phosphate + Undecaprenyl phosphate in the cytosol. Undecaprenyl-diphosphatase, encoded by WP_011604817.1 or WP_011605438.1.
- 2 H+ + Undecaprenyl phosphate + UDPgalactose → UMP + Undecaprenyl diphosphate galactose in the cytosol. Undecaprenol-phosphate galactosephosphotransferase, no gene assigned.
- H2O + Undecaprenyl diphosphate → H+ + Phosphate + Undecaprenyl phosphate in the extracellular space. Undecaprenyl-diphosphatase (periplasm), encoded by WP_011604817.1.